Organism: Danio rerio

Inferred computationally, by protein orthology, from the curated human pathway; names of forms and residue numbers follow that pathway's proteins.

Steps (the source gives no order):

1. Arachidonate is hydroxylated to 19-HETE by CYP(2)
AA + NADPH + O2 + H+ => 19-HETE + NADP+ + H2O
Takes place in: endoplasmic reticulum lumen
Enzyme or catalyst: CYP(2) [endoplasmic reticulum membrane], monooxygenase activity
Where:
  AA = arachidonate
  CYP(2) = any of CYP1A1, CYP1A2, CYP1B1, CYP4A11 (cyp4t8), CYP2U1
PMID: 9435160, 15258110, 15611369, 14660610
Follows, from another pathway: PLA2G4A (cPLA2) hydrolyzes phosphatidylcholine

2. Arachidonate is hydroxylated to 20-HETE by CYP(3)
AA + NADPH + O2 + H+ => NADP+ + 20-HETE + H2O
Takes place in: endoplasmic reticulum lumen
Enzyme or catalyst: CYP(3) [endoplasmic reticulum membrane], monooxygenase activity
Where:
  CYP(3) = any of CYP1A1, CYP1A2, CYP1B1, CYP4A11 (cyp4t8), CYP2U1, CYP4F3
PMID: 9618440, 15258110, 15611369, 14660610, 12432928
Follows, from another pathway: PLA2G4A (cPLA2) hydrolyzes phosphatidylcholine

3. Arachidonate is hydroxylated to 18-HETE by CYP(1)
AA + NADPH + O2 + H+ => NADP+ + H2O + 18-HETE
Takes place in: endoplasmic reticulum lumen
Enzyme or catalyst: CYP(1) [endoplasmic reticulum membrane], monooxygenase activity
Where:
  CYP(1) = any of CYP1A1, CYP1A2, CYP1B1
PMID: 15258110
Follows, from another pathway: PLA2G4A (cPLA2) hydrolyzes phosphatidylcholine

4. Arachidonate is hydroxylated to 17-HETE by CYP(1)
AA + NADPH + O2 + H+ => 17-HETE + NADP+ + H2O
Takes place in: endoplasmic reticulum lumen
Enzyme or catalyst: CYP(1) [endoplasmic reticulum membrane], monooxygenase activity
PMID: 15258110
Follows, from another pathway: PLA2G4A (cPLA2) hydrolyzes phosphatidylcholine

5. Arachidonate is hydroxylated to 16-HETE by CYP(1)
AA + NADPH + O2 + H+ => 16-HETE + NADP+ + H2O
Takes place in: endoplasmic reticulum lumen
Enzyme or catalyst: CYP(1) [endoplasmic reticulum membrane], monooxygenase activity
PMID: 15258110
Follows, from another pathway: PLA2G4A (cPLA2) hydrolyzes phosphatidylcholine

Members (5): cyp1a, cyp1b1, cyp2u1, cyp4f3, cyp4t8

These steps make up the pathway: Synthesis of (16-20)-hydroxyeicosatetraenoic acids (HETE)
Reactome R-DRE-2142816; GO: omega-hydroxylase P450 pathway (GO:0097267)

Part of: Arachidonate metabolism

PMID: 19244215, 10681399